Coenzyme A biosynthesis in Pacificibacter marinus

Class: Cofactor biosynthesis. Proteins placed by automatic annotation (unreviewed entries).

Sub-pathway: CoA from (R)-pantothenate
Step 1 of 5: pantothenate kinase (EC 2.7.1.33). Genes: coaX (PAM7971_02145, A0A1Y5SNF8)
  (R)-pantothenate + ATP = (R)-4'-phosphopantothenate + ADP + H(+) [RHEA:16373]
Step 3 of 5: phosphopantothenoylcysteine decarboxylase (EC 4.1.1.36); phosphopantothenate--cysteine ligase (CTP) (EC 6.3.2.5). Genes: coaBC (PAM7971_01633, A0A1Y5SCN1)
  N-[(R)-4-phosphopantothenoyl]-L-cysteine + H(+) = (R)-4'-phosphopantetheine + CO2 [RHEA:16793]
  (R)-4'-phosphopantothenate + L-cysteine + CTP = N-[(R)-4-phosphopantothenoyl]-L-cysteine + CMP + diphosphate + H(+) [RHEA:19397]
Step 4 of 5: pantetheine-phosphate adenylyltransferase (EC 2.7.7.3). Genes: coaD (PAM7971_00545, A0A1Y5RKA1)
  (R)-4'-phosphopantetheine + ATP + H(+) = 3'-dephospho-CoA + diphosphate [RHEA:19801]
Step 5 of 5: dephospho-CoA kinase (EC 2.7.1.24). Genes: coaE (PAM7971_02600, A0A1Y5SZX9)
  3'-dephospho-CoA + ATP = ADP + CoA + H(+) [RHEA:18245]
